TRA
Organism: Homo sapiens
Evidence: text mining, prediction, high-throughput screens or automatic expansion of pathway diagrams; not curated as such by hand
Identifier: P0DSE1
Protein name: M1-specific T cell receptor alpha chain

Text-mined or predicted regulation:
1. Transcription factors without a cited paper, each regulates transcription of TRA: ATF1, CREB1, LEF1 [RegNetwork, TRED, DoRothEA confidence D]